L-threonine biosynthesis in Nostocoides japonicum T1-X7

Class: Amino-acid biosynthesis. Proteins placed by automatic annotation (unreviewed entries).

Sub-pathway: L-threonine from L-aspartate
Step 1 of 5: aspartate kinase (EC 2.7.2.4). Genes: ask (BN12_2620008, A0A077LW85)
  L-aspartate + ATP = 4-phospho-L-aspartate + ADP [RHEA:23776]
Step 2 of 5: aspartate-semialdehyde dehydrogenase (EC 1.2.1.11). Genes: BN12_2620009 (A0A077M1V7), asd (BN12_3390002, A0A077M3P0)
  L-aspartate 4-semialdehyde + phosphate + NADP(+) = 4-phospho-L-aspartate + NADPH + H(+) [RHEA:24284]
Step 3 of 5: homoserine dehydrogenase (EC 1.1.1.3). Genes: hom (BN12_1350021, A0A077LXF7)
  L-homoserine + NAD(+) = L-aspartate 4-semialdehyde + NADH + H(+) [RHEA:15757]
  L-homoserine + NADP(+) = L-aspartate 4-semialdehyde + NADPH + H(+) [RHEA:15761]
Step 4 of 5: homoserine kinase (EC 2.7.1.39). Genes: thrB (BN12_1350023, A0A077LV37)
  L-homoserine + ATP = O-phospho-L-homoserine + ADP + H(+) [RHEA:13985]
Step 5 of 5: threonine synthase (EC 4.2.3.1). Genes: thrC (BN12_1350022, A0A077LTL4)
  O-phospho-L-homoserine + H2O = L-threonine + phosphate [RHEA:10840]
